Glyoxylate cycle in Azonexus fungiphilus

Class: Carbohydrate metabolism. Proteins placed by automatic annotation (unreviewed entries).

Sub-pathway: (S)-malate from isocitrate
Step 2 of 2: malate synthase (EC 2.3.3.9). Genes: DFR40_1270 (A0A495WF74)
  glyoxylate + acetyl-CoA + H2O = (S)-malate + CoA + H(+) [RHEA:18181]
